Pathway: Valine, leucine and isoleucine biosynthesis - Pomacea canaliculata (golden apple snail)
KEGG pathway pcan00290
Organism: Pomacea canaliculata (golden apple snail) (Eukaryotes > Animals > other Protostomes > Mollusks)
The steps and any description are KEGG's general ones. This genome's genes are matched to them by orthology.
Class: Metabolism > Amino acid metabolism

Reactions:
  3-Methyl-2-oxobutanoic acid => L-Valine. L-Valine + 2-Oxoglutarate <=> 3-Methyl-2-oxobutanoic acid + L-Glutamate (R01214, EC 2.6.1.42). Catalysed by branched-chain amino acid aminotransferase: 112558917, 112559241.
  (S)-3-Methyl-2-oxopentanoic acid => L-Isoleucine. L-Isoleucine + 2-Oxoglutarate <=> (S)-3-Methyl-2-oxopentanoic acid + L-Glutamate (R02199, EC 2.6.1.42). Catalysed by branched-chain amino acid aminotransferase: 112558917, 112559241.
  L-Threonine => 2-Oxobutanoate. L-Threonine <=> 2-Oxobutanoate + Ammonia (R00996, EC 4.3.1.19). Catalysed by threonine dehydratase: 112574492; L-serine/L-threonine ammonia-lyase: 112562693.
  L-Leucine <=> 4-Methyl-2-oxopentanoate. L-Leucine + 2-Oxoglutarate <=> 4-Methyl-2-oxopentanoate + L-Glutamate (R01090, EC 2.6.1.42). Catalysed by branched-chain amino acid aminotransferase: 112558917, 112559241.
